# Butanoate metabolism - Salicibibacter cibi
KEGG pathway scib00650
Organism: Salicibibacter cibi (Prokaryotes > Bacteria > Bacilli > Salicibibacter)
Derived from the reference map by orthology, which does not show that the pathway is active here.
Class: Metabolism > Carbohydrate metabolism

## GABA (gamma-Aminobutyrate) shunt (module M00027, partly present)
1. L-Glutamate => 4-Aminobutanoate. Reaction R00261. No gene is listed for this step.
2. 4-Aminobutanoate <=> Succinate semialdehyde. 4-Aminobutanoate + 2-Oxoglutarate <=> Succinate semialdehyde + L-Glutamate (R01648, EC 2.6.1.19). Catalysed by 4-aminobutyrate aminotransferase / (S)-3-amino-2-methylpropionate transaminase / 5-aminovalerate transaminase: gabT (HUG20_06915).
3. Succinate semialdehyde => Succinate. Succinate semialdehyde + NAD+ + H2O <=> Succinate + NADH + H+ (R00713, EC 1.2.1.16). Catalysed by succinate-semialdehyde dehydrogenase / glutarate-semialdehyde dehydrogenase: HUG20_11290, HUG20_11835, HUG20_18805. Alternatively: Succinate semialdehyde + NADP+ + H2O <=> Succinate + NADPH + H+ (R00714, EC 1.2.1.16, 1.2.1.79). Catalysed by succinate-semialdehyde dehydrogenase / glutarate-semialdehyde dehydrogenase: HUG20_11290, HUG20_11835, HUG20_18805.

## Further reactions
* Acetyl-CoA <=> Acetoacetyl-CoA. 2 Acetyl-CoA <=> CoA + Acetoacetyl-CoA (R00238, EC 2.3.1.9). Catalysed by acetyl-CoA C-acetyltransferase: HUG20_09510, HUG20_10445, HUG20_10555, HUG20_10595, HUG20_10630, HUG20_11705, HUG20_11895, HUG20_18330.
* (S)-3-Hydroxy-3-methylglutaryl-CoA => Acetoacetate + Acetyl-CoA. (S)-3-Hydroxy-3-methylglutaryl-CoA <=> Acetyl-CoA + Acetoacetate (R01360, EC 4.1.3.4). Catalysed by hydroxymethylglutaryl-CoA lyase: HUG20_01190, HUG20_18595.
* Acetoacetate => Acetoacetyl-CoA. ATP + Acetoacetate + CoA <=> AMP + Diphosphate + Acetoacetyl-CoA (R01357, EC 6.2.1.16). Catalysed by acetoacetyl-CoA synthetase: HUG20_10950.
* Propan-2-ol <=> Acetone. Propan-2-ol + NAD+ <=> Acetone + NADH + H+ (R10703, EC 1.1.1.-). Catalysed by NAD+-dependent secondary alcohol dehydrogenase Adh1: HUG20_10965.
* Succinate <=> Fumarate. Quinone + Succinate <=> Hydroquinone + Fumarate (R02164, EC 1.3.5.1). Catalysed by succinate dehydrogenase flavoprotein subunit: sdhA (HUG20_14490); succinate dehydrogenase iron-sulfur subunit: sdhB (HUG20_14485); succinate dehydrogenase cytochrome b subunit: HUG20_14495.
* (R)-Malate <=> Pyruvate. (R)-Malate + NAD+ <=> Pyruvate + CO2 + NADH + H+ (R00215, EC 1.1.1.83). Catalysed by tartrate dehydrogenase/decarboxylase / D-malate dehydrogenase: HUG20_05180, HUG20_10850.
* Pyruvate => (S)-2-Acetolactate. (S)-2-Acetolactate + CO2 <=> 2 Pyruvate (R00226, EC 2.2.1.6). Catalysed by acetolactate synthase I/II/III large subunit: HUG20_11320, HUG20_13240, ilvB (HUG20_14405), HUG20_16290; acetolactate synthase I/III small subunit: ilvN (HUG20_14400).
* (R)-Acetoin <=> (R,R)-Butane-2,3-diol. (R,R)-Butane-2,3-diol + NAD+ <=> (R)-Acetoin + NADH + H+ (R02946, EC 1.1.1.4). Catalysed by (R,R)-butanediol dehydrogenase / meso-butanediol dehydrogenase / diacetyl reductase: HUG20_13060.
* Diacetyl => (R)-Acetoin. (R)-Acetoin + NAD+ <=> Diacetyl + NADH + H+ (R02855, EC 1.1.1.303). Catalysed by (R,R)-butanediol dehydrogenase / meso-butanediol dehydrogenase / diacetyl reductase: HUG20_13060.
* Diacetyl => (S)-Acetoin. Diacetyl + NADH + H+ <=> (S)-Acetoin + NAD+ (R09078, EC 1.1.1.304). Catalysed by meso-butanediol dehydrogenase / (S,S)-butanediol dehydrogenase / diacetyl reductase: HUG20_16000.
* (S)-Acetoin <=> (S,S)-Butane-2,3-diol. (S,S)-Butane-2,3-diol + NAD+ <=> (S)-Acetoin + NADH + H+ (R03707, EC 1.1.1.76). Catalysed by meso-butanediol dehydrogenase / (S,S)-butanediol dehydrogenase / diacetyl reductase: HUG20_16000.
* Butanoyl-CoA => Crotonoyl-CoA. Butanoyl-CoA + FAD <=> FADH2 + Crotonoyl-CoA (R01175, EC 1.3.8.1). Catalysed by butyryl-CoA dehydrogenase: HUG20_18325.
* Crotonoyl-CoA <=> (S)-3-Hydroxybutanoyl-CoA. (S)-3-Hydroxybutanoyl-CoA <=> Crotonoyl-CoA + H2O (R03026, EC 4.2.1.150). Catalysed by short-chain-enoyl-CoA hydratase: HUG20_10450.
* (S)-3-Hydroxybutanoyl-CoA <=> Acetoacetyl-CoA. (S)-3-Hydroxybutanoyl-CoA + NAD+ <=> Acetoacetyl-CoA + NADH + H+ (R01975, EC 1.1.1.35). Catalysed by 3-hydroxyacyl-CoA dehydrogenase: HUG20_16560.
* (S)-3-Hydroxybutanoyl-CoA <=> Acetoacetyl-CoA. (S)-3-Hydroxybutanoyl-CoA + NADP+ <=> Acetoacetyl-CoA + NADPH + H+ (R01976, EC 1.1.1.157). Catalysed by 3-hydroxybutyryl-CoA dehydrogenase: HUG20_03225, HUG20_10440, HUG20_10455, HUG20_10510.
* (R)-3-Hydroxybutanoyl-CoA <=> Acetoacetyl-CoA. (R)-3-Hydroxybutanoyl-CoA + NADP+ <=> Acetoacetyl-CoA + NADPH + H+ (R01977, EC 1.1.1.36). Catalysed by acetoacetyl-CoA reductase: HUG20_10725.
* Succinyl-CoA <=> Succinate. Succinyl-CoA + Acetate <=> Acetyl-CoA + Succinate (R10343, EC 2.8.3.18). Catalysed by succinyl-CoA:acetate CoA-transferase: HUG20_17055.
* meso-2,3-Butanediol <=> (S)-Acetoin. meso-2,3-Butanediol + NAD+ <=> (S)-Acetoin + NADH + H+ (R10504, EC 1.1.1.-). Catalysed by (R,R)-butanediol dehydrogenase / meso-butanediol dehydrogenase / diacetyl reductase: HUG20_13060.
* meso-2,3-Butanediol <=> (R)-Acetoin. meso-2,3-Butanediol + NAD+ <=> (R)-Acetoin + NADH + H+ (R10505, EC 1.1.1.-). Catalysed by meso-butanediol dehydrogenase / (S,S)-butanediol dehydrogenase / diacetyl reductase: HUG20_16000.
